A KEGG organism pathway
Organism: Sphingopyxis terrae subsp. terrae (Prokaryotes > Bacteria > Alphaproteobacteria > Sphingopyxis)
Projected from a reference pathway through KEGG orthologs, so not all of it need apply to this organism.

[Reactions]
L-Asparaginyl-tRNA(Asn) => L-Aspartyl-tRNA(Asn). L-Asparaginyl-tRNA(Asn) + L-Glutamate + Orthophosphate + ADP <=> L-Aspartyl-tRNA(Asn) + L-Glutamine + ATP + H2O (R04212, EC 6.3.5.6). Catalysed by aspartyl-tRNA(Asn)/glutamyl-tRNA(Gln) amidotransferase subunit A: gatA (AOA14_16480); aspartyl-tRNA(Asn)/glutamyl-tRNA(Gln) amidotransferase subunit B: gatB (AOA14_16475); aspartyl-tRNA(Asn)/glutamyl-tRNA(Gln) amidotransferase subunit C: AOA14_16485.
Glutaminyl-tRNA => L-Glutamyl-tRNA(Gln). Glutaminyl-tRNA + L-Glutamate + Orthophosphate + ADP <=> L-Glutamyl-tRNA(Gln) + L-Glutamine + ATP + H2O (R03905, EC 6.3.5.7). Catalysed by aspartyl-tRNA(Asn)/glutamyl-tRNA(Gln) amidotransferase subunit A: gatA; aspartyl-tRNA(Asn)/glutamyl-tRNA(Gln) amidotransferase subunit B: gatB; aspartyl-tRNA(Asn)/glutamyl-tRNA(Gln) amidotransferase subunit C: AOA14_16485.
L-Glutamate => L-Glutamyl-tRNA(Glu). tRNA(Glu) + L-Glutamate + ATP <=> L-Glutamyl-tRNA(Glu) + Diphosphate + AMP (R05578, EC 6.1.1.17). Catalysed by glutamyl-tRNA synthetase: AOA14_07695, AOA14_13895.

[Other genes on the map]
AOA14_08495: tRNA-Ala [K14218]
AOA14_15090: tRNA-Ala [K14218]
AOA14_15880: tRNA-Ala [K14218]
AOA14_03845: tRNA-Arg [K14219]
AOA14_07515: tRNA-Arg [K14219]
AOA14_11180: tRNA-Arg [K14219]
AOA14_13820: tRNA-Arg [K14219]
AOA14_00350: tRNA-Asn [K14220]
AOA14_15180: tRNA-Asp [K14221]
AOA14_06790: tRNA-Cys [K14222]
AOA14_04655: tRNA-Gln [K14223]
AOA14_10645: tRNA-Gln [K14223]
AOA14_07460: tRNA-Glu [K14224]
AOA14_06675: tRNA-Gly [K14225]
AOA14_07505: tRNA-Gly [K14225]
AOA14_14545: tRNA-Gly [K14225]
AOA14_17455: tRNA-His [K14226]
AOA14_08490: tRNA-Ile [K14227]
AOA14_01340: tRNA-Leu [K14228]
AOA14_12875: tRNA-Leu [K14228]
AOA14_14075: tRNA-Leu [K14228]
AOA14_15935: tRNA-Leu [K14228]
AOA14_16460: tRNA-Leu [K14228]
AOA14_14845: tRNA-Lys [K14229]
AOA14_16885: tRNA-Lys [K14229]
AOA14_00070: tRNA-Met [K14230]
AOA14_08510: tRNA-Met [K14230]
AOA14_15395: tRNA-Met [K14230]
AOA14_12040: tRNA-Phe [K14231]
AOA14_15125: tRNA-Pro [K14232]
AOA14_15405: tRNA-Pro [K14232]
AOA14_18305: tRNA-Pro [K14232]
AOA14_13370: tRNA-Ser [K14233]
AOA14_15550: tRNA-Ser [K14233]
AOA14_15630: tRNA-Ser [K14233]
AOA14_17025: tRNA-Ser [K14233]
AOA14_00480: tRNA-Thr [K14234]
AOA14_01515: tRNA-Thr [K14234]
AOA14_13385: tRNA-Thr [K14234]
AOA14_01815: tRNA-Trp [K14235]
AOA14_16435: tRNA-Tyr [K14236]
AOA14_05785: tRNA-Val [K14237]
AOA14_14210: tRNA-Val [K14237]
AOA14_15110: tRNA-Val [K14237]

The pathway described above: Aminoacyl-tRNA biosynthesis - Sphingopyxis terrae subsp. terrae
KEGG pathway ster00970
Class: Genetic Information Processing > Translation
